methylhalides biosynthesis (plants)

Organism: Thellungiella parvula
Source: TparvulaCyc enzyme list, placed on PMN pathways by enzyme name (computationally predicted pathway/genome database)

Identifier: PWY-6730
Synonyms: biogenesis of methylhalides (plants)
Pathway class: Other Biosynthesis
Evidence in the reference record: computational

Summary (from the reference record of this pathway):
In recent years the destruction of the ozone layer due to the action of halogen radicals and its negative effects on earth has occupied scientific and popular imagination. Methyl halides from biogenic emissions are the main transporters of halogen radicals from the atmosphere to stratosphere. Of the halides, methyl chloride is the most abundant and is released from specific fungi and plants and by the burning of biomass. methyl bromide, which was extensively used as a soil fumigant and is known to strongly deplete stratospheric ozone, has been prohibited in recent times, but is produced by some marine organisms. methyl iodide has lesser half life that methyl chloride and methyl bromide but is known to affect the formation of marine aerosol formation and cloud condensation nuclei [PMID 10508052]. The anthropogenic, marine and terrestrial biogenic sources of halides are known [PMID 11791711, 10508052], but the mechanisms of biosynthesis are poorly understood. The enzymes involved are halide ion methyltransferase (HMT) and halide/thiol methyltransferase (HTMT). Several flowering plant families are involved in the formation of methyl halides [PMID 2371563, 7721844].

Steps:
1. S-adenosyl-L-methionine + chloride => S-adenosyl-L-homocysteine + methyl chloride (EC 2.1.1.165; RXN-11267)
   no enzyme is linked to this step in the database
2. S-adenosyl-L-methionine + iodide => S-adenosyl-L-homocysteine + methyl iodide (EC 2.1.1.165; RXN-11241)
   enzyme: halide ion methyltransferase, encoded by TP4G26010, TP4G26020, TP4G26030
3. S-adenosyl-L-methionine + bromide => S-adenosyl-L-homocysteine + methyl bromide (EC 2.1.1.165; RXN-11268)
   no enzyme is linked to this step in the database
   follows step 1

Genes (3): TP4G26010, TP4G26020, TP4G26030
